Pathway: Taurine and hypotaurine metabolism - Siansivirga zeaxanthinifaciens
KEGG pathway sze00430
Organism: Siansivirga zeaxanthinifaciens (Prokaryotes > Bacteria > Bacteroidota > Siansivirga)
Derived from the reference map by orthology, which does not show that the pathway is active here.
Only part of this genome's gene assignments is listed here.
Class: Metabolism > Metabolism of other amino acids

Phosphate acetyltransferase-acetate kinase pathway, acetyl-CoA => acetate (module M00579, complete in this genome)
1. Acetyl-CoA <=> Acetyl phosphate. Acetyl-CoA + Orthophosphate <=> CoA + Acetyl phosphate (R00230, EC 2.3.1.8). Catalysed by phosphate acetyltransferase: AW14_06185.
2. Acetyl phosphate <=> Acetate. ATP + Acetate <=> ADP + Acetyl phosphate (R00315, EC 2.7.2.1). Catalysed by acetate kinase: AW14_06180.

Further reactions
  L-Alanine <=> Pyruvate. L-Alanine + NAD+ + H2O <=> Pyruvate + Ammonia + NADH + H+ (R00396, EC 1.4.1.1). Catalysed by alanine dehydrogenase: AW14_02285, AW14_12090.

Modules complete in this genome
  Phosphate acetyltransferase-acetate kinase pathway, acetyl-CoA => acetate (M00579)
